Pathway: Acarbose and validamycin biosynthesis - Rhizobium sullae
KEGG pathway rsul00525
Organism: Rhizobium sullae (Prokaryotes > Bacteria > Alphaproteobacteria > Rhizobium)
Genes are placed on KEGG's reference pathway by orthology. The organism may not use every step.
Class: Metabolism > Biosynthesis of other secondary metabolites

## Reactions
D-Glucose 1-phosphate => dTDP-glucose. dTTP + D-Glucose 1-phosphate <=> Diphosphate + dTDP-glucose (R02328, EC 2.7.7.24). Catalysed by glucose-1-phosphate thymidylyltransferase: rfbA (N2599_09480).
dTDP-glucose => dTDP-4-oxo-6-deoxy-D-glucose. dTDP-glucose <=> dTDP-4-oxo-6-deoxy-D-glucose + H2O (R06513, EC 4.2.1.46). Catalysed by dTDP-glucose 4,6-dehydratase: rfbB (N2599_09470).
